Organism: Bradyrhizobium diazoefficiens USDA 110. Proteins placed by automatic annotation (unreviewed entries).

Member: long-chain-acyl-CoA dehydrogenase (EC 1.3.8.8); medium-chain acyl-CoA dehydrogenase (EC 1.3.8.7). Genes: blr2426 (Q89SH4)
  a long-chain 2,3-saturated fatty acyl-CoA + oxidized [electron-transfer flavoprotein] + H(+) = a long-chain (2E)-enoyl-CoA + reduced [electron-transfer flavoprotein] [RHEA:17721]
  a medium-chain 2,3-saturated fatty acyl-CoA + oxidized [electron-transfer flavoprotein] + H(+) = a medium-chain (2E)-enoyl-CoA + reduced [electron-transfer flavoprotein] [RHEA:14477]
Member: 3-hydroxyacyl-CoA dehydrogenase (EC 1.1.1.35). Genes: bll7821 (Q89CH6), blr2428 (Q89SH2), fadB (Q89V87)
  a (3S)-3-hydroxyacyl-CoA + NAD(+) = a 3-oxoacyl-CoA + NADH + H(+) [RHEA:22432]
Other members. Genes: fad (Q89CF3), blr2950 (Q89R22)

Pathway: fatty acid beta-oxidation (lipid metabolism) in Bradyrhizobium diazoefficiens USDA 110.
